Organism: Oryza meridionalis

Inferred computationally, by protein orthology, from the curated rice pathway; names of forms and residue numbers follow that pathway's proteins.

Steps in order:

Step 1: Conversion of G6P to F6P
Outputs: Fru(6)P
Takes place in: cytosol
Catalysed by: glucose 6-phosphate isomerases, glucose-6-phosphate isomerase activity (EC 5.3.1.9)
Where:
  Fru(6)P = beta-D-fructofuranose 6-phosphate(2-)
  glucose 6-phosphate isomerases = any of pgi, Homologues of glucose-6-phosphate isomerase
  Homologues of glucose-6-phosphate isomerase = any of pgi
Followed by: step 2
Leads on, in another pathway, to: mannose-6-phosphate->fructose-6-phosphate

Step 2: Conversion of F6P to M6P
Inputs: Fru(6)P
Outputs: Man6P
Takes place in: cytosol
Catalysed by: mannose-6-phosphate isomerase, mannose-6-phosphate isomerase activity (EC 5.3.1.8)
Where:
  Man6P = D-mannopyranose 6-phosphate(2-)
  mannose-6-phosphate isomerase = any of OMERI01G01300, OMERI06G04970
Follows, from another pathway: Mannokinase
Followed by: step 3

Step 3: Conversion of M6P to M1P
Inputs: Man6P
Outputs: alpha-D-mannose 1-phosphate
Takes place in: cytosol
Catalysed by: OMERI04G25410, phosphomannomutase activity (EC 5.4.2.8)
Follows, from another pathway: Mannokinase
Followed by: step 4

Step 4: Conversion of M1P to GDP-mannose
Inputs: alpha-D-mannose 1-phosphate + GTP
Outputs: GDP-Man + PPi
Takes place in: cytosol
Catalysed by: mannose-1-phosphate guanylyltransferase, mannose-1-phosphate guanylyltransferase (GTP) activity (EC 2.7.7.13)
Where:
  GDP-Man = GDP-alpha-D-mannose(2-)
  mannose-1-phosphate guanylyltransferase = any of OMERI01G34200, OMERI03G11200
Followed by: step 5

Step 5: Conversion of GDP-mannose to GDP-galactose
Inputs: GDP-Man
Outputs: GDP-L-galactose
Takes place in: cytosol
Catalysed by: OMERI10G07440, GDP-mannose 3,5-epimerase activity (EC 5.1.3.18)

Step 6: Conversion of G1P to L-Gal
Inputs: alpha-L-galactose-1-phosphate [cytosol] + H2O
Outputs: L-galactose [cytosol] + Pi [cytosol]
Catalysed by: OMERI03G22480 [cytosol], L-galactose-1-phosphate phosphatase activity
Where:
  alpha-L-galactose-1-phosphate = beta-L-galactose 1-phosphate
  L-galactose = alpha-L-galactose
Followed by: step 7

Step 7: Conversion of L-Gal to L-galactono-1,4-lactone
Inputs: NAD+ + L-galactose
Outputs: NADH + H+ + L-galactono-1,4-lactone
Takes place in: cytosol
Catalysed by: OMERI12G08700, L-galactose dehydrogenase activity (EC 1.1.1.316)
Followed by: step 8

Step 8: Formation of ascorbate from L-galactono-1,4-lactone
Inputs: 2 ferricytochrome c [mitochondrial inner membrane] + L-galactono-1,4-lactone [cytosol]
Outputs: 2 ferrocytochrome c [mitochondrial inner membrane] + 3 H+ [mitochondrial intermembrane space] + AscH- [cytosol]
Catalysed by: OMERI12G01320 [mitochondrial inner membrane], galactonolactone dehydrogenase activity (EC 1.3.2.3)
Where:
  AscH- = L-ascorbate

Genes (10): OMERI01G01300, OMERI01G34200, OMERI03G11200, OMERI03G22480, OMERI04G25410, OMERI06G04970, OMERI10G07440, OMERI12G01320, OMERI12G08700, pgi

Pathway: Ascorbate biosynthesis
Plant Reactome R-OME-1119410; GO: L-ascorbic acid biosynthetic process (GO:0019853)

Parent pathway: Cofactor biosyntheses